Organism: Triticum aestivum
Source: PlantRegMap

Genes with the motif in their promoter (560):
EPlTAEG00000000044 EPlTAEG00000000050 EPlTAEG00000000232 EPlTAEG00000000258 EPlTAEG00000000562 EPlTAEG00000000626 EPlTAEG00000000666 EPlTAEG00000000842 EPlTAEG00000000986 EPlTAEG00000001038 EPlTAEG00000001209 EPlTAEG00000001393 EPlTAEG00000001450 EPlTAEG00000001523 EPlTAEG00000001630 EPlTAEG00000001658 EPlTAEG00000001676 EPlTAEG00000001849 EPlTAEG00000002360 EPlTAEG00000002460 EPlTAEG00000002537 EPlTAEG00000002538 EPlTAEG00000002558 EPlTAEG00000002912 EPlTAEG00000002938
EPlTAEG00000003445 EPlTAEG00000003787 EPlTAEG00000003829 EPlTAEG00000004405 EPlTAEG00000004435 EPlTAEG00000004482 EPlTAEG00000005068 EPlTAEG00000005085 EPlTAEG00000005134 EPlTAEG00000005313 EPlTAEG00000005761 EPlTAEG00000005781 EPlTAEG00000005846 EPlTAEG00000006207 EPlTAEG00000006279 EPlTAEG00000006340 EPlTAEG00000006891 EPlTAEG00000007014 EPlTAEG00000007318 EPlTAEG00000007458 EPlTAEG00000007564 EPlTAEG00000007626 EPlTAEG00000007664 EPlTAEG00000007742 EPlTAEG00000007834
EPlTAEG00000007916 EPlTAEG00000008101 EPlTAEG00000008117 EPlTAEG00000008240 EPlTAEG00000008362 EPlTAEG00000008443 EPlTAEG00000009198 EPlTAEG00000009439 EPlTAEG00000010022 EPlTAEG00000010034 EPlTAEG00000010042 EPlTAEG00000010070 EPlTAEG00000010094 TRAES3BF000400010CFD_g TRAES3BF007300230CFD_g TRAES3BF007300430CFD_g TRAES3BF008500040CFD_g TRAES3BF008500060CFD_g TRAES3BF008500070CFD_g TRAES3BF011100040CFD_g TRAES3BF021100090CFD_g TRAES3BF021300010CFD_g TRAES3BF021500020CFD_g TRAES3BF021600050CFD_g TRAES3BF023500050CFD_g
TRAES3BF032400010CFD_TG TRAES3BF032500040CFD_g TRAES3BF032500070CFD_g TRAES3BF032800050CFD_g TRAES3BF035000070CFD_g TRAES3BF036800070CFD_g TRAES3BF037100010CFD_g TRAES3BF037400050CFD_g TRAES3BF038000010CFD_g TRAES3BF040500070CFD_g TRAES3BF047700020CFD_g TRAES3BF050200050CFD_g TRAES3BF050300040CFD_g TRAES3BF053100340CFD_g TRAES3BF055800010CFD_g TRAES3BF058100150CFD_g TRAES3BF058500050CFD_g TRAES3BF063000020CFD_RG TRAES3BF063600150CFD_g TRAES3BF063600190CFD_g TRAES3BF067800220CFD_g TRAES3BF075600050CFD_g TRAES3BF076000030CFD_g TRAES3BF077600100CFD_g TRAES3BF077600110CFD_g
TRAES3BF077600130CFD_g TRAES3BF078700050CFD_g TRAES3BF078800040CFD_g TRAES3BF080100030CFD_g TRAES3BF082600030CFD_g TRAES3BF082800140CFD_g TRAES3BF084900030CFD_g TRAES3BF086800060CFD_g TRAES3BF091400280CFD_g TRAES3BF093200020CFD_g TRAES3BF097300040CFD_g TRAES3BF098900070CFD_g TRAES3BF104900010CFD_g TRAES3BF113200160CFD_g TRAES3BF142500010CFD_g TRAES3BF156400080CFD_g TRAES3BF168900030CFD_g TRAES3BF171700070CFD_g TRAES3BF265200050CFD_g TRAES3BF274200050CFD_g Traes_1AL_121D2D3FE Traes_1AL_14DCD6020 Traes_1AL_1630A1DA1 Traes_1AL_20886CABD Traes_1AL_23C7010BD
Traes_1AL_2428A86D0 Traes_1AL_43200AFF0 Traes_1AL_5BB01542E Traes_1AL_5E2C30B46 Traes_1AL_6A529D3E1 Traes_1AL_7A2072713 Traes_1AL_87CC4A547 Traes_1AL_8C43F2EA7 Traes_1AL_90811EA51 Traes_1AL_9555010A2 Traes_1AL_C7FFA24C0 Traes_1AL_D3EB8ABA4 Traes_1AL_D610B9661 Traes_1AL_E96C0662D Traes_1AL_ED2F30785 Traes_1AL_EE854DB48 Traes_1AL_EF6194976 Traes_1AL_FBC19432E Traes_1AS_0AADD3540 Traes_1AS_372F80BF9 Traes_1AS_546513451 Traes_1AS_5934AA6C7 Traes_1AS_6728BDE9B Traes_1AS_9A68D44F4 Traes_1BL_02BC24D8A
Traes_1BL_063023D50 Traes_1BL_1ED418218 Traes_1BL_2D09AC384 Traes_1BL_5763093BF Traes_1BL_763B57D2D Traes_1BL_8575F8823 Traes_1BL_9828D7165 Traes_1BL_B5284E91A Traes_1BL_E1133EA59 Traes_1BL_F9D93E1F8 Traes_1BL_FE31E1CEB Traes_1BS_0F910BD45 Traes_1BS_1638411DC Traes_1BS_6DFE37F47 Traes_1BS_70812A061 Traes_1BS_B84EA677D Traes_1DL_48F059BA31 Traes_1DL_5477DD000 Traes_1DL_5C1D8768F Traes_1DL_5DA82BD3E Traes_1DL_657020E08 Traes_1DL_661CCCB8C Traes_1DL_B8588CF81 Traes_1DL_C774A8BC6 Traes_1DL_EA4169E0A
Traes_1DS_05531CB2E Traes_1DS_282E7AC60 Traes_1DS_565BF8DDA Traes_1DS_6FC05A255 Traes_1DS_ACF9E82D8 Traes_1DS_C146F1E11 Traes_1DS_D2056E7BA Traes_1DS_DBE2058BD Traes_1DS_FFD2F60A3 Traes_2AL_2352B91A3 Traes_2AL_2A0CFEF95 Traes_2AL_2F5D5C19A Traes_2AL_4A2E7B8E3 Traes_2AL_57DBE964F Traes_2AL_59959C979 Traes_2AL_59A3B8458 Traes_2AL_5DC1B4A0F Traes_2AL_68206F378 Traes_2AL_77AE27007 Traes_2AL_9389AA77E Traes_2AL_A0584F1A5 Traes_2AL_A26170C43 Traes_2AL_AA0F6B131 Traes_2AL_B80FBA498 Traes_2AL_C76F4E089
Traes_2AL_D0DF82C45 Traes_2AL_D3CA0490C Traes_2AL_DC0647ED6 Traes_2AL_E5616F78B Traes_2AL_E9CDA0B17 Traes_2AL_F21EC0458 Traes_2AL_F56199B2B Traes_2AL_F672519C5 Traes_2AS_09D96D177 Traes_2AS_0E71C03FD Traes_2AS_2665FACE9 Traes_2AS_4E26F5A51 Traes_2AS_6A0179C05 Traes_2AS_74CFDEF20 Traes_2AS_C95859047 Traes_2AS_D5CD0FD7B Traes_2AS_E899EC1A7 Traes_2AS_FF68B7C26 Traes_2BL_0899414CC Traes_2BL_0CBCC13AD Traes_2BL_1721D8372 Traes_2BL_1CFDCBDF5 Traes_2BL_22E278C83 Traes_2BL_255108047 Traes_2BL_2A9A178A1
Traes_2BL_31852E3D7 Traes_2BL_414099283 Traes_2BL_48BC152F9 Traes_2BL_57E9B803B Traes_2BL_61913EA0B Traes_2BL_63C8E35E4 Traes_2BL_896681F33 Traes_2BL_8B3C0DAD9 Traes_2BL_91E4D64C5 Traes_2BL_AEEA273E2 Traes_2BL_BD5F3380A Traes_2BL_C63671343 Traes_2BL_E81C4ED8A Traes_2BL_EADC17211 Traes_2BL_EEAB95BC7 Traes_2BL_FE218C93D Traes_2BS_1638411DC Traes_2BS_205406A4A Traes_2BS_4AE914BE2 Traes_2BS_7741E5C4C Traes_2BS_80303F98B Traes_2BS_B1D5D5CC6 Traes_2BS_C147A862A Traes_2BS_D10312441 Traes_2BS_E574A08EF
Traes_2BS_FA76B3993 Traes_2BS_FFD2F60A3 Traes_2DL_25423D70F Traes_2DL_2AF7225FF Traes_2DL_641AE035B1 Traes_2DL_6FC1CC85C Traes_2DL_7099103A3 Traes_2DL_81FF586B1 Traes_2DL_98DC437D0 Traes_2DL_A77212060 Traes_2DL_AB55BB87B Traes_2DL_C9EA5D8F1 Traes_2DL_EE975E5E1 Traes_2DL_EEA438B45 Traes_2DS_00B47A948 Traes_2DS_25B4ADDF4 Traes_2DS_3A0895512 Traes_2DS_4AABBA9E6 Traes_2DS_5DBB8CF73 Traes_2DS_B44EFB0B5 Traes_2DS_C65328D3C Traes_2DS_D0816D90C Traes_3AL_120272E73 Traes_3AL_13F329D36 Traes_3AL_241176708
Traes_3AL_3338FDCC7 Traes_3AL_599DA5365 Traes_3AL_832D879A1 Traes_3AL_CEA0603FA Traes_3AL_E620599DC Traes_3AS_04BA4927F Traes_3AS_0DAD75B56 Traes_3AS_AE3D5013D Traes_3AS_C515B1BA8 Traes_3B_187E0934C Traes_3B_2B45A100D Traes_3B_550FA5442 Traes_3B_6DFE37F47 Traes_3B_91F08781D Traes_3B_9EC2041E2 Traes_3B_9F56F8D79 Traes_3B_BD7814B56 Traes_3B_F3759BC02 Traes_3B_FEA2E9D16 Traes_3B_FFC6850F9 Traes_3DL_0B89FC28B Traes_3DL_2681D7A9A Traes_3DL_3CBA19DD2 Traes_3DL_705CE4B79 Traes_3DL_B04ECA285
Traes_3DL_CBEBE7EF1 Traes_3DL_CC1632628 Traes_3DL_CC2076F41 Traes_3DL_E2DF23F0E Traes_3DS_46281CDD7 Traes_3DS_6B1CBEDE8 Traes_4AL_19C21724F Traes_4AL_22CE41C6F Traes_4AL_2BC235062 Traes_4AL_3F0864D1C Traes_4AL_429683D72 Traes_4AL_489E4D8B9 Traes_4AL_4FB641EB3 Traes_4AL_52A7262C9 Traes_4AL_617175E26 Traes_4AL_62B0C9C61 Traes_4AL_81EF65E93 Traes_4AL_84DFF6A54 Traes_4AL_84DFF6A541 Traes_4AL_8E903F7A9 Traes_4AL_ABD465CB6 Traes_4AL_AF61BD232 Traes_4AL_BD1CF1693 Traes_4AL_E0A4EB1F1 Traes_4AL_E62F45D521
Traes_4AL_F61A12118 Traes_4AL_F89E86DA9 Traes_4AS_0C9CA5C81 Traes_4AS_13C54AC29 Traes_4AS_13CE9F8B7 Traes_4AS_3E615308D Traes_4AS_4B1A64B8F Traes_4AS_74B5D6898 Traes_4AS_9CE0842A8 Traes_4AS_C3128922E Traes_4AS_DA9555CFB Traes_4BL_404D7F80D Traes_4BL_5EDDBF1AB Traes_4BL_63A51AC26 Traes_4BL_647B5514C Traes_4BL_8E80123AC Traes_4BL_9558D9CDF1 Traes_4BL_991DCDE3A Traes_4BL_A3EA3D404 Traes_4BL_C09256DE9 Traes_4BL_C09256DE91 Traes_4BL_CE4DEF954 Traes_4BS_026D29399 Traes_4BS_06EE678FF Traes_4BS_1482BFF9F
Traes_4BS_1F365B23B Traes_4BS_28D2F8459 Traes_4BS_572C2C65F Traes_4BS_624FD2C8D Traes_4BS_71F1DD8F1 Traes_4BS_7DA498F76 Traes_4BS_973D1B453 Traes_4BS_B5419CFA8 Traes_4BS_D989297BB Traes_4BS_E34C91A22 Traes_4BS_E89FF12AB Traes_4BS_EE048CC01 Traes_4DL_6B4AABE69 Traes_4DL_86C432E04 Traes_4DL_8B7CD793D Traes_4DL_9DAC1323B Traes_4DL_A581FCBC8 Traes_4DL_AA95362C0 Traes_4DL_B70EAE46C Traes_4DL_FFFE5E2F5 Traes_4DS_00122D13E Traes_4DS_A4182CE35 Traes_4DS_DC3C9DC42 Traes_4DS_EA656FA48 Traes_4DS_F5C4EA98C
Traes_5AL_1A5B6071E Traes_5AL_206C0CE33 Traes_5AL_33216E570 Traes_5AL_551B74FA3 Traes_5AL_5C88D080A Traes_5AL_7A9E368C2 Traes_5AL_7CB0577FC Traes_5AL_A041A47C4 Traes_5AL_C1581C6C5 Traes_5AL_F11233597 Traes_5AL_F748CBA99 Traes_5AS_6DFE37F47 Traes_5AS_FFD2F60A3 Traes_5BL_0CF5FF44D Traes_5BL_0D726CF31 Traes_5BL_10BF821D1 Traes_5BL_1638411DC Traes_5BL_25CE08553 Traes_5BL_2C3037F54 Traes_5BL_2F6B306DD Traes_5BL_377B23238 Traes_5BL_426C96BAF Traes_5BL_43C3BDED2 Traes_5BL_54EA71BF9 Traes_5BL_6617B7367
Traes_5BL_67EA82CE61 Traes_5BL_77B2CBBB9 Traes_5BL_7DCDD0F91 Traes_5BL_7E08F36EE Traes_5BL_85B99B26B Traes_5BL_8818A51EC Traes_5BL_8FB30E4F7 Traes_5BL_B89047CEB Traes_5BL_BC4D8ED25 Traes_5BL_C5B6EE8D0 Traes_5BL_C5B6EE8D01 Traes_5BL_C744B727D Traes_5BL_D42D76D93 Traes_5BL_DB951F47A Traes_5BL_DF6B75D78 Traes_5BL_E306D3A27 Traes_5BL_E306D3A271 Traes_5BL_E80A6CA25 Traes_5BL_F0CFD6E05 Traes_5BL_F5051E7F6 Traes_5BL_F505BF164 Traes_5BL_F892F7269 Traes_5BS_1E494E901 Traes_5BS_1E494E9011 Traes_5BS_22FF0B5DE
Traes_5BS_31AC7FC5F Traes_5BS_50A50FBC7 Traes_5BS_5E1A81C3F Traes_5BS_9ADAD5FCB Traes_5BS_AF63E8E5C Traes_5DL_07D2B5FBC Traes_5DL_10733C143 Traes_5DL_139569C51 Traes_5DL_42D1F9311 Traes_5DL_4F154BA28 Traes_5DL_56CFD4CA7 Traes_5DL_5AFAF94F9 Traes_5DL_89E151DBD Traes_5DL_994FBD7D2 Traes_5DL_9AD9A7CCE Traes_5DL_A98953CFA Traes_5DL_BF04520F3 Traes_5DL_C46613B9F Traes_5DL_CA819E71C Traes_5DL_CE81982AA Traes_5DL_D2DC625B1 Traes_5DL_DC05BBB89 Traes_5DL_F66D7EF84 Traes_5DS_12012F348 Traes_5DS_150347B9A
Traes_5DS_1638411DC Traes_5DS_4E6C04824 Traes_5DS_4E6C048241 Traes_5DS_4E6C048242 Traes_5DS_4E6C048243 Traes_5DS_75533A225 Traes_5DS_774C5DE90 Traes_5DS_BC52603B0 Traes_5DS_CB04CF707 Traes_5DS_E411CD493 Traes_6AL_069854704 Traes_6AL_4E7AD74CC Traes_6AL_568AC5CAB Traes_6AL_8DA9E7306 Traes_6AL_94D0759F5 Traes_6AL_C2A56B745 Traes_6AL_F4B491351 Traes_6AS_24C6E88D9 Traes_6AS_3F66BF8A3 Traes_6AS_43EFBAAD5 Traes_6AS_51A5D4474 Traes_6AS_56FCD068F Traes_6AS_6319EDE3D Traes_6AS_6FE528AD1 Traes_6AS_7C8FCB02B
Traes_6AS_BF30B2D6D Traes_6AS_FFD2F60A3 Traes_6BL_4A17F7221 Traes_6BL_9B25E6A10 Traes_6BL_AE16145D0 Traes_6BL_F7F256B14 Traes_6BL_FBEAD040D Traes_6BL_FF1B2B0CA Traes_6BS_87ABE8689 Traes_6BS_F61A12118 Traes_6BS_FFACFB6AA1 Traes_6DL_1571314A3 Traes_6DL_4C8B9B569 Traes_6DL_5AEB328FD Traes_6DL_6DE8457CF Traes_6DL_75CF882C0 Traes_6DL_8CC003C71 Traes_6DL_A7FFC6CC3 Traes_6DL_E79E65F68 Traes_6DL_F61A12118 Traes_6DL_F93CD32E9 Traes_6DL_FD5BBDF0C Traes_6DL_FD6D63D1A Traes_6DL_FE3195208 Traes_6DS_0A1181845
Traes_6DS_A3F995BCE Traes_6DS_BA27E8800 Traes_6DS_BA282E2D7 Traes_6DS_F61A12118 Traes_7AL_05785A85F Traes_7AL_256785024 Traes_7AL_2A72DE729 Traes_7AL_410C479D8 Traes_7AL_5607CF16D Traes_7AL_82154666C Traes_7AL_B1E569AA8 Traes_7AL_FC64A7CD7 Traes_7AL_FFD2F60A3 Traes_7AS_C59BD59BF Traes_7AS_CC48D0C77 Traes_7AS_D98716736 Traes_7AS_DB73A4C88 Traes_7AS_E16133348 Traes_7AS_F4277987D Traes_7AS_F61A12118 Traes_7BL_3AB6A6600 Traes_7BL_7EC0474EE Traes_7BL_CC9D25E0D Traes_7BL_ED2F85B91 Traes_7BL_EDD1A215E
Traes_7BL_EDF9ECD98 Traes_7BL_F76133C09 Traes_7BS_224FB9A8A Traes_7BS_4AEF3E4D1 Traes_7BS_6DFE37F47 Traes_7BS_85CCE9F03 Traes_7BS_A6CB14CED Traes_7BS_C15FB6C86 Traes_7BS_F97EB850B Traes_7DL_0C02D38AD Traes_7DL_2F8330C38 Traes_7DL_392C675C7 Traes_7DL_65C8E924A Traes_7DL_66682FE93 Traes_7DL_7213DE8AF Traes_7DL_85630E21D Traes_7DL_95CB85791 Traes_7DL_A7FAB52F7 Traes_7DL_AF8F31A6B1 Traes_7DL_B63590FDE Traes_7DL_C1366F921 Traes_7DL_CDB7B43A8 Traes_7DL_CF7463413 Traes_7DL_D0318AEC6 Traes_7DL_DC93F93CD
Traes_7DL_E70F7D52C Traes_7DL_E9231DFA4 Traes_7DL_F61A12118 Traes_7DS_15727C232 Traes_7DS_5A288DEC1 Traes_7DS_78A90F47B Traes_7DS_817122161 Traes_7DS_AA0A03598 Traes_7DS_B1FD1C84F Traes_7DS_C0D04B456

Regulon: TRAES3BF107400040CFD_g targets
